# Phytohormone action > strigolactone

Organism: Marchantia polymorpha
Source: MapMan bin assignment (PLAZA 5.0)

Phytohormone action > strigolactone > biosynthesis (1):
Mapoly0075s0089

Phytohormone action > strigolactone > perception and signal transduction (3):
Mapoly0006s0101, Mapoly0113s0006, Mapoly0152s0026

Identifier: 11.9
Parent bin: Phytohormone action
Child terms with annotated genes: Phytohormone action > strigolactone > biosynthesis (1); Phytohormone action > strigolactone > perception and signal transduction (3)
